Thiamine diphosphate biosynthesis in Streptomyces candidus

Class: Cofactor biosynthesis. Proteins placed by automatic annotation (unreviewed entries).

Sub-pathway: 4-amino-2-methyl-5-diphosphomethylpyrimidine from 5-amino-1-(5-phospho-D-ribosyl)imidazole
Step 2 of 3: hydroxymethylpyrimidine kinase (EC 2.7.1.49); phosphooxymethylpyrimidine kinase (EC 2.7.4.7). Genes: HNQ79_004831 (A0A7X0HIJ8)
  4-amino-5-hydroxymethyl-2-methylpyrimidine + ATP = 4-amino-2-methyl-5-(phosphooxymethyl)pyrimidine + ADP + H(+) [RHEA:23096]
  4-amino-2-methyl-5-(phosphooxymethyl)pyrimidine + ATP = 4-amino-2-methyl-5-(diphosphooxymethyl)pyrimidine + ADP [RHEA:19893]

Sub-pathway: thiamine phosphate from 4-amino-2-methyl-5-diphosphomethylpyrimidine and 4-methyl-5-(2-phosphoethyl)-thiazole
Step 1 of 1: thiamine phosphate synthase (EC 2.5.1.3). Genes: thiE (HNQ79_000191, A0A7X0LLW5)
  4-methyl-5-(2-phosphooxyethyl)-thiazole + 4-amino-2-methyl-5-(diphosphooxymethyl)pyrimidine + H(+) = thiamine phosphate + diphosphate [RHEA:22328]
  2-[(2R,5Z)-2-carboxy-4-methylthiazol-5(2H)-ylidene]ethyl phosphate + 4-amino-2-methyl-5-(diphosphooxymethyl)pyrimidine + 2 H(+) = thiamine phosphate + CO2 + diphosphate [RHEA:47844]
  2-(2-carboxy-4-methylthiazol-5-yl)ethyl phosphate + 4-amino-2-methyl-5-(diphosphooxymethyl)pyrimidine + 2 H(+) = thiamine phosphate + CO2 + diphosphate [RHEA:47848]

Sub-pathway: thiamine diphosphate from thiamine phosphate
Step 1 of 1: thiamine-phosphate kinase (EC 2.7.4.16). Genes: thiL (HNQ79_004830, A0A7X0HLG9)
  thiamine phosphate + ATP = thiamine diphosphate + ADP [RHEA:15913]

Not placed at a step:
Member: glycine oxidase (EC 1.4.3.19). Genes: HNQ79_000195 (A0A7X0H9W9)
  glycine + O2 + H2O = glyoxylate + H2O2 + NH4(+) [RHEA:11532]
Member: phosphomethylpyrimidine synthase (EC 4.1.99.17). Genes: thiC (HNQ79_003743, A0A7X0HGJ7)
  5-amino-1-(5-phospho-beta-D-ribosyl)imidazole + S-adenosyl-L-methionine = 4-amino-2-methyl-5-(phosphooxymethyl)pyrimidine + CO + 5'-deoxyadenosine + formate + L-methionine + 3 H(+) [RHEA:24840]
Member: thiazole synthase (EC 2.8.1.10). Genes: thiG (HNQ79_000197, A0A7X0HC14)
  [ThiS sulfur-carrier protein]-C-terminal-Gly-aminoethanethioate + 2-iminoacetate + 1-deoxy-D-xylulose 5-phosphate = [ThiS sulfur-carrier protein]-C-terminal Gly-Gly + 2-[(2R,5Z)-2-carboxy-4-methylthiazol-5(2H)-ylidene]ethyl phosphate + 2 H2O + H(+) [RHEA:26297]
